Organism: Paeniglutamicibacter Y32M11, genome GCF_019285735.1 (Actinomycetota); 7 of 9 orthologous groups of one pathway present.

- NadB, Aspartate oxidase (COG0029; EC 1.4.3.16): KUF55_RS10955 (WP_255556976.1, 579 aa), KUF55_RS17310 (WP_218817452.1, 497 aa)
- NadA, Quinolinate synthase (COG0379; EC 2.5.1.72): KUF55_RS10960 (WP_132358232.1, 422 aa)
- NadC, Nicotinate-nucleotide pyrophosphorylase (COG0157; EC 2.4.2.19): KUF55_RS10950 (WP_218818761.1, 288 aa)
- PncB, Nicotinate phosphoribosyltransferase (COG1488; EC 6.3.4.21): KUF55_RS11190 (WP_218816697.1, 437 aa), KUF55_RS15400 (WP_218817172.1, 506 aa)
- NadD, Nicotinate mononucleotide adenylyltransferase (COG1057; EC 2.7.7.18): KUF55_RS07950 (WP_255557445.1, 209 aa)
- NadE, NAD+ synthase (COG0171; EC 6.3.1.5): KUF55_RS00835 (WP_132364146.1, 274 aa)
- PncC, Nicotinamide mononucleotide deamidase (COG1546; EC 3.5.1.42): KUF55_RS05595 (WP_132361410.1, 166 aa)
Not found in this genome: NadR (COG1056), NadR3 (COG3172)

Pathway or system: NAD biosynthesis.
